Iron-sulfur cluster biosynthesis in Penicillium brasilianum

Class: Cofactor biosynthesis. Proteins placed by automatic annotation (unreviewed entries).

Other members. Genes: PMG11_10537 (A0A0F7U3S5)
